# Kaposi sarcoma-associated herpesvirus infection - Macaca fascicularis (crab-eating macaque)
KEGG pathway mcf05167
Organism: Macaca fascicularis (crab-eating macaque) (Eukaryotes > Animals > Mammals > Primates)
The steps and any description are KEGG's general ones. This genome's genes are matched to them by orthology.
Class: Human Diseases > Infectious disease: viral

Kaposi sarcoma-associated herpesvirus (KSHV), also known as human herpesvirus 8 (HHV-8), is the most recently identified human tumor virus, and is associated with the pathogenesis of Kaposi's sarcoma (KS), primary effusion lymphoma (PEL), and Multicentric Castleman's disease (MCD). Like all other herpesviruses, KSHV displays two modes of life cycle, latency and lytic replication, which are characterized by the patterns of viral gene expression. Genes expressed in latency (LANA, v-cyclin, v-FLIP, Kaposins A, B and C and viral miRNAs) are mainly thought to facilitate the establishment of life long latency in its host and survival against the host innate, and adaptive immune surveillance mechanisms. Among the viral proteins shown to be expressed during lytic replication are potent signaling molecules such as vGPCR, vIL6, vIRFs, vCCLs, K1 and K15, which have been implicated experimentally in the angiogenic and inflammatory phenotype observed in KS lesions. Several of these latent viral and lytic proteins are known to transform host cells, linking KSHV with the development of severe human malignancies.

[Interactions and regulation (reference wiring, genes placed by orthology)]
* TLR3 activates TICAM1.
* TICAM1 activates TRAF3.
* TRAF3 activates the complex of TBK1 + IKBKE.
* The complex of TBK1 + IKBKE activates IRF7 and IRF3 by phosphorylation.
* IRF7 indirectly activates IRF7 and the complex of IRF7 + IRF3.
* IRF7 induces expression of IFNA8 group (IFNA8, IFNA6, IFNA2, 102146717 [IFNA], 102140303 [IFNA], 102141744 [IFNA], 102141352 [IFNA], 102144479 [IFNA], 102144833 [IFNA], 102145208 [IFNA], 102145962 [IFNA], 102115289 [IFNA], 123569038 [IFNA], 102146344 [IFNA], 102147079 [IFNA]).
* The complex of IRF7 + IRF3 activates EP300/CREBBP.
* EP300/CREBBP induces expression of IFNB1.
* IRF3 indirectly activates IRF3.
* IRF3 activates EP300/CREBBP.
* IFNB1 group (IFNB1, IFNA8, IFNA6, IFNA2, 102146717 [IFNA], 102140303 [IFNA], 102141744 [IFNA], 102141352 [IFNA], 102144479 [IFNA], 102144833 [IFNA], 102145208 [IFNA], 102145962 [IFNA], 102115289 [IFNA], 123569038 [IFNA], 102146344 [IFNA], 102147079 [IFNA]) activates IFNAR1/IFNAR2.
* IFNAR1/IFNAR2 activates JAK1 and TYK2.
* JAK1 activates the complex of STAT2 + STAT1.
* The complex of STAT2 + STAT1 binds IRF9.
* IRF9 induces expression of IRF7 and EIF2AK2.
* TYK2 activates the complex of STAT2 + STAT1.
* FADD activates CASP8.
* CASP8 activates BID.
* BID activates BAX and BAK1.
* BAK1 indirectly activates CYCS group (CYCS, 102117102 [CYC], 102125088 [CYC], 102136392 [CYC], 102127614 [CYC], 102141866 [CYC], 107127908 [CYC], 102120841 [CYC], 102123704 [CYC], 107130218 [CYC]).
* CYCS group indirectly activates BAX.
* CYCS group activates CASP9.
* CASP9 activates CASP3.
* MAPK13 group (MAPK13, MAPK14, MAPK11, MAPK12) binds MAP2K6 and MAPKAPK2.
* MAPKAPK2 inhibits ZFP36 by phosphorylation.
* ZFP36 indirectly activates IL6 and CSF2.
* MAP2K6 binds MAPKAPK2.
* MAPK13 group activates MAPKAPK2 by phosphorylation.
* TNFRSF1A activates TRADD.
* TRADD activates TRAF2.
* TRAF2 activates CHUK/IKBKB/IKBKG.
* CHUK/IKBKB/IKBKG phosphorylates NFKBIA.
* NFKB1/RELA dissociates from NFKBIA.
* The complex of ATG14 + PIK3C3 + BECN2/BECN1 activates MAP1LC3A group (MAP1LC3A, MAP1LC3C, MAP1LC3B, 102146106 [MAP1LC], 102133082 [MAP1LC]).
* ATG3 activates MAP1LC3A group.
* TP53 induces expression of CDKN1A.
* CDKN1A inhibits CDK4/CDK6.
* CDK4/CDK6 phosphorylates RB1.
* RB1 dissociates from E2F1/E2F2/E2F3.
* GNB1 group (GNB1, GNB2, GNB3, GNB4, GNB5, GNG2, GNG3, GNG4, GNG5, GNG8, GNG10, GNG11, GNG12, GNG13, GNGT1, GNGT2, 102141053 [GNG5], 123568653 [GNG5], 123572350 [GNG5], 102125944 [GNG10]) activates PIK3CG/PIK3R5/PIK3R6 and HRAS/KRAS/NRAS.
* HRAS/KRAS/NRAS activates RAF1.
* RAF1 activates MAP2K1/MAP2K2 by phosphorylation.
* MAP2K1/MAP2K2 activates MAPK1/MAPK3 by phosphorylation.
* MAPK1/MAPK3 activates HIF1A and FOS/JUN by phosphorylation.
* HIF1A induces expression of VEGFA, CXCL2/CXCL1/102123657 [CXCL1_2_3] and FGF2.
* FOS/JUN induces expression of PDGFB, VEGFA, ANGPT2, CXCL2/CXCL1/102123657 [CXCL1_2_3] and FGF2.
* PIK3CG/PIK3R5/PIK3R6 indirectly activates PREX1.
* PREX1 activates RAC1/102134837 [RAC1].
* RAC1/102134837 [RAC1] indirectly activates MAPK9/MAPK8/MAPK10.
* MAPK9/MAPK8/MAPK10 activates NFKB1/RELA.
* NFKB1/RELA induces expression of IL6, CXCL8, CXCL2/CXCL1/102123657 [CXCL1_2_3] and FGF2.
* SYK activates HRAS/KRAS/NRAS, PIK3CD group (PIK3CD, PIK3CB, PIK3CA, PIK3R3, PIK3R1, PIK3R2) and PLCG2.
* PIK3CD group activates Phosphatidylinositol-3,4,5-trisphosphate.
* Phosphatidylinositol-3,4,5-trisphosphate activates AKT3/AKT1/AKT2.
* AKT3/AKT1/AKT2 indirectly activates MTOR.
* AKT3/AKT1/AKT2 activates CHUK/IKBKB/IKBKG by phosphorylation.
* NFKBIA dissociates from NFKB1/RELA.
* PLCG2 activates D-myo-Inositol 1,4,5-trisphosphate and Diacylglycerol.
* D-myo-Inositol 1,4,5-trisphosphate activates ITPR1/ITPR2/ITPR3.
* ITPR1/ITPR2/ITPR3 activates Calcium cation.
* Calcium cation activates CALML6 group (CALML6, CALML3, CALML5, CALM1, CALM3, CALM2, CALML4, 102144138 [CALM]).
* CALML6 group binds PPP3CC group (PPP3CC, PPP3CA, PPP3CB, PPP3R1, PPP3R2).
* PPP3CC group activates NFATC1 group (NFATC1, NFATC2, NFATC3, NFATC4) by dephosphorylation.
* NFATC1 group induces expression of RCAN1, CXCL2/CXCL1/102123657 [CXCL1_2_3] and FGF2.
* PLCG1 activates D-myo-Inositol 1,4,5-trisphosphate and Diacylglycerol.
* MAP2K4/MAP2K7 activates MAPK9/MAPK8/MAPK10.
* MAPK9/MAPK8/MAPK10 activates FOS/JUN by phosphorylation.
* IL6ST activates JAK2.
* JAK2 activates STAT3.
* GSK3B inhibits CTNNB1 by phosphorylation.
* CTNNB1 activates TCF7 group (TCF7, TCF7L1, TCF7L2, LEF1).
* TCF7 group induces expression of JUN, CREB1, CCND1 and MYC.

[Genes]
* C3 (102131458): complement C3 [K03990]
* TLR3 (102138517): toll-like receptor 3 [K05401]
* TICAM1 (102122857): TIR domain-containing adapter molecule 1 [K05842]
* TRAF3 (102141355): TNF receptor-associated factor 3 isoform X1 [K03174]
* IKBKE (102126428): inhibitor of nuclear factor kappa-B kinase subunit epsilon isoform X1 [K07211; EC 2.7.11.10]
* TBK1 (102144774): serine/threonine-protein kinase TBK1 isoform X1 [K05410; EC 2.7.11.10]
* IRF7 (102130894): interferon regulatory factor 7 isoform X2 [K09447]
* 102146717: interferon alpha-17 [K05414]
* 102140303: interferon alpha-1/13 [K05414]
* IFNA8 (102140954): interferon alpha-8 [K05414]
* 102141744: interferon alpha-1/13 [K05414]
* 102141352: interferon alpha-1/13-like [K05414]
* IFNA6 (102143043): interferon alpha-6 [K05414]
* 102144479: interferon alpha-14 [K05414]
* 102144833: interferon alpha-4-like [K05414]
* 102145208: interferon alpha-10 [K05414]
* 102145962: interferon alpha-17 [K05414]
* 102115289: interferon alpha-17 [K05414]
* IFNA2 (102142148): interferon alpha-2 [K05414]
* 123569038: interferon alpha-17-like [K05414]
* 102146344: interferon alpha-17-like [K05414]
* 102147079: interferon alpha-17-like [K05414]
* IRF3 (102132745): interferon regulatory factor 3 isoform X1 [K05411]
* EP300 (102131731): histone acetyltransferase p300 isoform X2 [K04498; EC 2.3.1.48]
* CREBBP (102135037): CREB-binding protein isoform X2 [K04498; EC 2.3.1.48]
* IFNB1 (102115670): interferon beta [K05415]
* IFNAR1 (101926190): interferon alpha/beta receptor 1 isoform X3 [K05130]
* IFNAR2 (102140083): interferon alpha/beta receptor 2 isoform X2 [K05131]
* JAK1 (102123983): tyrosine-protein kinase JAK1 isoform X1 [K11217; EC 2.7.10.2]
* TYK2 (102143094): non-receptor tyrosine-protein kinase TYK2 isoform X2 [K11219; EC 2.7.10.2]
* STAT1 (101925134): signal transducer and activator of transcription 1-alpha/beta isoform X2 [K11220]
* STAT2 (102133020): signal transducer and activator of transcription 2 isoform X1 [K11221]
* IRF9 (102142271): interferon regulatory factor 9 isoform X1 [K04693]
* EIF2AK2 (102124745): interferon-induced, double-stranded RNA-activated protein kinase [K16195; EC 2.7.11.1]
* MAPK13 (101867352): mitogen-activated protein kinase 13 isoform X2 [K04441; EC 2.7.11.24]
* MAPK14 (101926770): mitogen-activated protein kinase 14 isoform X3 [K04441; EC 2.7.11.24]
* MAPK11 (102134421): mitogen-activated protein kinase 11 isoform X1 [K04441; EC 2.7.11.24]
* MAPK12 (101867305): mitogen-activated protein kinase 12 isoform X1 [K04441; EC 2.7.11.24]
* MAPKAPK2 (102131033): MAP kinase-activated protein kinase 2 isoform X2 [K04443; EC 2.7.11.1]
* MAP2K6 (101925060): dual specificity mitogen-activated protein kinase kinase 6 isoform X4 [K04433; EC 2.7.12.2]
* ZFP36 (102141549): mRNA decay activator protein ZFP36 [K15308]
* IL6 (102138971): interleukin-6 precursor [K05405]
* CSF2 (102118747): granulocyte-macrophage colony-stimulating factor isoform X1 [K05427]
* CCR3 (102138209): C-C chemokine receptor type 3 [K04178]
* CCR5 (102139456): C-C chemokine receptor type 5 [K04180]
* CCR1 (102137577): C-C chemokine receptor type 1 [K04176]
* CCR4 (102120178): C-C chemokine receptor type 4 [K04179]
* CCR8 (102132857): C-C chemokine receptor type 8 [K04183]
* FADD (101866285): FAS-associated death domain protein [K02373]
* CASP8 (101865354): caspase-8 isoform X3 [K04398; EC 3.4.22.61]
* BID (102143226): BH3-interacting domain death agonist isoform X2 [K04726]
* BAX (102132255): apoptosis regulator BAX isoform X7 [K02159]
* BAK1 (102142357): bcl-2 homologous antagonist/killer isoform X1 [K14021]
* 102117102: cytochrome c [K08738]
* CYCS (102120205): cytochrome c [K08738]
* 102125088: cytochrome c [K08738]
* 102136392: cytochrome c [K08738]
* 102127614: cytochrome c [K08738]
* 102141866: cytochrome c [K08738]
* 107127908: cytochrome c [K08738]
* 102120841: cytochrome c [K08738]
* 102123704: cytochrome c [K08738]
* 107130218: cytochrome c [K08738]
* CASP9 (102126830): caspase-9 isoform X1 [K04399; EC 3.4.22.62]
* CASP3 (102144182): caspase-3 isoform X1 [K02187; EC 3.4.22.56]
* TNFRSF1A (102135285): tumor necrosis factor receptor superfamily member 1A [K03158]
* TRADD (102125087): tumor necrosis factor receptor type 1-associated DEATH domain protein isoform X2 [K03171]
* TRAF2 (101925175): TNF receptor-associated factor 2 isoform X4 [K03173; EC 2.3.2.27]
* CHUK (102115964): inhibitor of nuclear factor kappa-B kinase subunit alpha isoform X1 [K04467; EC 2.7.11.10]
* IKBKB (102146604): inhibitor of nuclear factor kappa-B kinase subunit beta isoform X1 [K07209; EC 2.7.11.10]
* IKBKG (102115368): NF-kappa-B essential modulator isoform X1 [K07210]
* NFKBIA (101867458): NF-kappa-B inhibitor alpha [K04734]
* NFKB1 (102138273): nuclear factor NF-kappa-B p105 subunit isoform X3 [K02580]
* RELA (101867324): transcription factor p65 isoform X1 [K04735]
* TP53 (102135998): cellular tumor antigen P53 [K04451]
* CDKN1A (102136063): cyclin-dependent kinase inhibitor 1 [K06625]
* CDK4 (101925733): cyclin-dependent kinase 4 [K02089; EC 2.7.11.22]
* CDK6 (102140874): cyclin-dependent kinase 6 [K02091; EC 2.7.11.22]
* RB1 (102145859): retinoblastoma-associated protein isoform X1 [K06618]
* E2F1 (102146018): transcription factor E2F1 [K17454]
* E2F2 (102128093): transcription factor E2F2 isoform X1 [K09389]
* E2F3 (102138138): transcription factor E2F3 isoform X1 [K06620]
* MAFA-F (102122138): mamu class I histocompatibility antigen, alpha chain F precursor [K06751]
* Mafa-E (102138874): popy class I histocompatibility antigen, alpha chain E isoform 1 precursor [K06751]
* 102141835: class I histocompatibility antigen, Gogo-B*0101 alpha chain isoform X1 [K06751]
* Mafa-B (102123548): class I histocompatibility antigen, Gogo-B*0103 alpha chain precursor [K06751]
* MAFA-B (102138883): class I histocompatibility antigen, Gogo-B*0103 alpha chain isoform X1 [K06751]
* 102117143: LOW QUALITY PROTEIN: patr class I histocompatibility antigen, B-1 alpha chain [K06751]
* Mafa (102120132): class I histocompatibility antigen, Gogo-B*0101 alpha chain precursor [K06751]
* 102140002: LOW QUALITY PROTEIN: class I histocompatibility antigen, Gogo-B*0103 alpha chain-like [K06751]
* 102116527: HLA class I histocompatibility antigen, alpha chain G-like isoform X1 [K06751]
* IFNGR1 (101866179): interferon gamma receptor 1 isoform X4 [K05132]
* ICAM1 (102138837): intercellular adhesion molecule 1 [K06490]
* CD86 (102147235): T-lymphocyte activation antigen CD86 isoform X6 [K05413]
* MICB (102144416): MHC class I polypeptide-related sequence B isoform X1 [K07985]
* 123572792: MHC class I polypeptide-related sequence B-like [K07985]
* CLEC2B (102143501): C-type lectin domain family 2 member B isoform X2 [K10071]
* 102140360: C-type lectin domain family 2 member H-like [K10071]
* 102117118: ubiquitin-like [K02927]
* 102115834: ubiquitin-ribosomal protein eL40 fusion protein-like [K02927]
* UBA52 (101866252): ubiquitin-ribosomal protein eL40 fusion protein [K02927]
* 102136294: ubiquitin-ribosomal protein eL40 fusion protein-like [K02927]
* RPS27A (102142514): ubiquitin-ribosomal protein eS31 fusion protein [K02977]
* 101864869: ubiquitin-40S ribosomal protein S27a [K02977]
* 102146874: ubiquitin-40S ribosomal protein S27a-like [K02977]
* 102141400: ubiquitin-40S ribosomal protein S27a-like [K02977]
* 102123991: ubiquitin-40S ribosomal protein S27a-like [K02977]
* UBB (101926775): polyubiquitin-B [K08770]
* UBC (102143130): polyubiquitin-C [K08770]
* BECN2 (102115402): beclin-2 [K08334]
* BECN1 (101867267): beclin-1 isoform X4 [K08334]
* ATG14 (102116936): beclin 1-associated autophagy-related key regulator [K17889]
* PIK3C3 (102136293): phosphatidylinositol 3-kinase catalytic subunit type 3 isoform X1 [K00914; EC 2.7.1.137]
* ATG3 (102143613): ubiquitin-like-conjugating enzyme ATG3 isoform X1 [K08343]
* MAP1LC3A (101926715): microtubule-associated protein 1 light chain 3 alpha isoform X2 [K10435]
* MAP1LC3C (102147181): microtubule-associated protein 1 light chain 3 gamma [K10435]
* MAP1LC3B (101925226): microtubule-associated protein 1 light chain 3 beta isoform X2 [K10435]
* 102146106: microtubule-associated proteins 1A/1B light chain 3C [K10435]
* 102133082: microtubule-associated proteins 1A/1B light chain 3B-like [K10435]
* GNB1 (102120049): guanine nucleotide-binding protein G(I)/G(S)/G(T) subunit beta-1 [K04536]
* GNB2 (101867297): guanine nucleotide-binding protein G(I)/G(S)/G(T) subunit beta-2 [K04537]
* GNB3 (102125334): guanine nucleotide-binding protein G(I)/G(S)/G(T) subunit beta-3 isoform X2 [K07825]
* GNB4 (102125173): guanine nucleotide-binding protein subunit beta-4 isoform X1 [K04538]
* GNB5 (101866657): guanine nucleotide-binding protein subunit beta-5 isoform X2 [K04539]
* GNG2 (101925341): guanine nucleotide-binding protein G(I)/G(S)/G(O) subunit gamma-2 [K07826]
* GNG3 (101925867): guanine nucleotide-binding protein G(I)/G(S)/G(O) subunit gamma-3 [K04540]
* GNG4 (102146209): guanine nucleotide-binding protein G(I)/G(S)/G(O) subunit gamma-4 [K04541]
* 102141053: guanine nucleotide-binding protein G(I)/G(S)/G(O) subunit gamma-5 [K04542]
* GNG5 (102145967): guanine nucleotide-binding protein G(I)/G(S)/G(O) subunit gamma-5 [K04542]
* 123568653: guanine nucleotide-binding protein G(I)/G(S)/G(O) subunit gamma-5-like [K04542]
* 123572350: LOW QUALITY PROTEIN: guanine nucleotide-binding protein G(I)/G(S)/G(O) subunit gamma-5-like [K04542]
* GNG8 (107128232): guanine nucleotide-binding protein G(I)/G(S)/G(O) subunit gamma-8 isoform X1 [K04544]
* 102125944: guanine nucleotide-binding protein G(I)/G(S)/G(O) subunit gamma-10-like isoform X1 [K04545]
* GNG10 (107127614): guanine nucleotide-binding protein G(I)/G(S)/G(O) subunit gamma-10 [K04545]
* GNG11 (102133905): guanine nucleotide-binding protein G(I)/G(S)/G(O) subunit gamma-11 [K04546]
* GNG12 (102126944): guanine nucleotide-binding protein G(I)/G(S)/G(O) subunit gamma-12 [K04347]
* GNG13 (123570590): guanine nucleotide-binding protein G(I)/G(S)/G(O) subunit gamma-13 [K04547]
* GNGT1 (102134312): guanine nucleotide-binding protein G(T) subunit gamma-T1 [K04548]
* GNGT2 (102142284): guanine nucleotide-binding protein G(I)/G(S)/G(O) subunit gamma-T2 [K04549]
* HRAS (102118744): GTPase HRas [K02833]
* KRAS (102131483): GTPase KRas isoform X1 [K07827]
* NRAS (102137913): GTPase NRas [K07828]
* RAF1 (102125312): RAF proto-oncogene serine/threonine-protein kinase isoform X1 [K04366; EC 2.7.11.1]
* MAP2K1 (102141214): dual specificity mitogen-activated protein kinase kinase 1 isoform X1 [K04368; EC 2.7.12.2]
* MAP2K2 (102140855): dual specificity mitogen-activated protein kinase kinase 2 isoform X1 [K04369; EC 2.7.12.2]
* MAPK1 (102145011): mitogen-activated protein kinase 1 [K04371; EC 2.7.11.24]
* MAPK3 (102116996): mitogen-activated protein kinase 3 isoform X1 [K04371; EC 2.7.11.24]
* HIF1A (101866092): hypoxia-inducible factor 1-alpha [K08268]
* JUN (102126446): transcription factor Jun [K04448]
* FOS (102143716): protein C-Fos [K04379]
* PIK3CG (102146644): phosphatidylinositol 4,5-bisphosphate 3-kinase catalytic subunit gamma isoform isoform X1 [K21289; EC 2.7.1.153]
* PIK3R5 (102135867): phosphoinositide 3-kinase regulatory subunit 5 isoform X1 [K21290]
* PIK3R6 (102133347): phosphoinositide 3-kinase regulatory subunit 6 [K21290]
* PIK3CD (102143464): phosphatidylinositol 4,5-bisphosphate 3-kinase catalytic subunit delta isoform isoform X1 [K00922; EC 2.7.1.153]
* PIK3CB (102142026): phosphatidylinositol 4,5-bisphosphate 3-kinase catalytic subunit beta isoform [K00922; EC 2.7.1.153]
* PIK3CA (102122725): phosphatidylinositol 4,5-bisphosphate 3-kinase catalytic subunit alpha isoform isoform X1 [K00922; EC 2.7.1.153]
* PIK3R3 (102137291): phosphatidylinositol 3-kinase regulatory subunit gamma isoform X1 [K02649]
* PIK3R1 (101866246): phosphatidylinositol 3-kinase regulatory subunit alpha isoform X2 [K02649]
* PIK3R2 (102124804): phosphatidylinositol 3-kinase regulatory subunit beta [K02649]
* AKT3 (102144461): RAC-gamma serine/threonine-protein kinase isoform X4 [K04456; EC 2.7.11.1]
* AKT1 (102142406): RAC-alpha serine/threonine-protein kinase [K04456; EC 2.7.11.1]
* AKT2 (102132744): RAC-beta serine/threonine-protein kinase isoform X1 [K04456; EC 2.7.11.1]
* MTOR (102128371): serine/threonine-protein kinase mTOR isoform X1 [K07203; EC 2.7.11.1]
* PREX1 (102123370): phosphatidylinositol 3,4,5-trisphosphate-dependent Rac exchanger 1 protein isoform X1 [K12365]
* RAC1 (101866593): ras-related C3 botulinum toxin substrate 1 isoform X2 [K04392]
* 102134837: ras-related C3 botulinum toxin substrate 1-like [K04392]
* MAPK9 (102118497): mitogen-activated protein kinase 9 isoform X1 [K04440; EC 2.7.11.24]
* MAPK8 (102126339): mitogen-activated protein kinase 8 isoform X2 [K04440; EC 2.7.11.24]
* MAPK10 (102121272): mitogen-activated protein kinase 10 isoform X1 [K04440; EC 2.7.11.24]
* CD200R1L (102140606): cell surface glycoprotein CD200 receptor 2 [K21668]
* CD200R1 (102139962): cell surface glycoprotein CD200 receptor 1 isoform X1 [K21668]
* SYK (102145713): tyrosine-protein kinase SYK isoform X1 [K05855; EC 2.7.10.2]
* SRC (102116225): proto-oncogene tyrosine-protein kinase Src isoform X1 [K05704; EC 2.7.10.2]
* HCK (102115729): tyrosine-protein kinase HCK [K08893; EC 2.7.10.2]
* LYN (102118154): tyrosine-protein kinase Lyn isoform X2 [K05854; EC 2.7.10.2]
* MAP2K4 (102125035): dual specificity mitogen-activated protein kinase kinase 4 isoform X1 [K04430; EC 2.7.12.2]
* MAP2K7 (102126975): dual specificity mitogen-activated protein kinase kinase 7 isoform X2 [K04431; EC 2.7.12.2]
* PLCG2 (102117471): 1-phosphatidylinositol 4,5-bisphosphate phosphodiesterase gamma-2 isoform X1 [K05859; EC 3.1.4.11]
* PLCG1 (102138726): 1-phosphatidylinositol 4,5-bisphosphate phosphodiesterase gamma-1 isoform X1 [K01116; EC 3.1.4.11]
* ITPR1 (101865389): inositol 1,4,5-trisphosphate-gated calcium channel ITPR1 isoform X2 [K04958]
* ITPR2 (102115744): inositol 1,4,5-trisphosphate-gated calcium channel ITPR2 isoform X1 [K04959]
* ITPR3 (102116003): inositol 1,4,5-trisphosphate-gated calcium channel ITPR3 isoform X1 [K04960]
* CALML6 (102119159): calmodulin-like protein 6 isoform X1 [K02183]
* CALML3 (102114795): calmodulin-like protein 3 [K02183]
* CALML5 (102146976): calmodulin-like protein 5 [K02183]
* CALM1 (102131162): calmodulin-1 [K02183]
* CALM3 (101866377): calmodulin-3 [K02183]
* CALM2 (101865168): calmodulin-2 isoform X2 [K02183]
* CALML4 (102122343): LOW QUALITY PROTEIN: calmodulin-like protein 4 [K02183]
* 102144138: calmodulin-1 [K02183]
* PPP3CC (101926738): serine/threonine-protein phosphatase 2B catalytic subunit gamma isoform isoform X1 [K04348; EC 3.1.3.16]
* PPP3CA (102134477): protein phosphatase 3 catalytic subunit alpha isoform X1 [K04348; EC 3.1.3.16]
* PPP3CB (101866070): serine/threonine-protein phosphatase 2B catalytic subunit beta isoform isoform X1 [K04348; EC 3.1.3.16]
* PPP3R1 (102137250): calcineurin subunit B type 1 isoform X1 [K06268]
* PPP3R2 (101866439): calcineurin subunit B type 2 [K06268]
* NFATC1 (102133233): nuclear factor of activated T-cells, cytoplasmic 1 isoform X1 [K04446]
* NFATC2 (102136960): nuclear factor of activated T-cells, cytoplasmic 2 isoform X1 [K17332]
* NFATC3 (102136724): nuclear factor of activated T-cells, cytoplasmic 3 isoform X1 [K17333]
* NFATC4 (102125274): nuclear factor of activated T-cells, cytoplasmic 4 isoform X2 [K17334]
* CXCL8 (102127272): interleukin-8 [K10030]
* PTGS2 (102143028): prostaglandin G/H synthase 2 [K11987; EC 1.14.99.1]
* CXCL2 (102123272): C-X-C motif chemokine 2 [K05505]
* CXCL1 (102126138): growth-regulated alpha protein [K05505]
* 102123657: growth-regulated alpha protein [K05505]
* RCAN1 (101925353): calcipressin-1 isoform X1 [K17901]
* FGF2 (102133679): fibroblast growth factor 2 [K18497]
* VEGFA (102140241): vascular endothelial growth factor A, long form isoform X1 [K05448]
* PDGFB (102125183): platelet-derived growth factor subunit B isoform X2 [K17386]
* ANGPT2 (101925495): angiopoietin-2 isoform X3 [K05466]
* IL6ST (101926138): interleukin-6 receptor subunit beta isoform X2 [K05060]
* JAK2 (102119008): tyrosine-protein kinase JAK2 isoform X1 [K04447; EC 2.7.10.2]
* STAT3 (102118402): signal transducer and activator of transcription 3 isoform X1 [K04692]
* GSK3B (102133756): glycogen synthase kinase-3 beta isoform X1 [K03083; EC 2.7.11.26]
* CTNNB1 (102146984): catenin beta-1 isoform X1 [K02105]
* TCF7 (102142248): LOW QUALITY PROTEIN: transcription factor 7 [K02620]
* TCF7L1 (102125513): transcription factor 7-like 1 isoform X2 [K04490]
* TCF7L2 (102116470): transcription factor 7-like 2 isoform X1 [K04491]
* LEF1 (101925349): lymphoid enhancer-binding factor 1 isoform X2 [K04492]
* CREB1 (102141699): cyclic AMP-responsive element-binding protein 1 isoform X2 [K05870]
* CCND1 (102135329): G1/S-specific cyclin-D1 [K04503]
* MYC (102127966): myc proto-oncogene protein [K04377]

[Compounds on the reference map, across all species]
Calcium cation; Diacylglycerol; Phosphatidylethanolamine; D-myo-Inositol 1,4,5-trisphosphate; Phosphatidylinositol-3,4,5-trisphosphate

[Related pathways]
* MAPK signaling pathway; NF-kappa B signaling pathway; Cell cycle; p53 signaling pathway; Autophagy - animal; Endocytosis; PI3K-Akt signaling pathway; Apoptosis; Wnt signaling pathway; Complement and coagulation cascades; Toll-like receptor signaling pathway; JAK-STAT signaling pathway; Natural killer cell mediated cytotoxicity; TNF signaling pathway

[References]
* Lee HR et al. Modulation of Immune System by Kaposi's Sarcoma-Associated Herpesvirus: Lessons from Viral Evasion Strategies. Front Microbiol 3:44 (2012) doi:10.3389/fmicb.2012.00044
* Liang C et al. Immune evasion in Kaposi's sarcoma-associated herpes virus associated oncogenesis. Semin Cancer Biol 18:423-36 (2008) doi:10.1016/j.semcancer.2008.09.003
* Cai Q et al. Molecular biology of Kaposi's sarcoma-associated herpesvirus and related oncogenesis. Adv Virus Res 78:87-142 (2010) doi:10.1016/B978-0-12-385032-4.00003-3
* Rezaee SA et al. Kaposi's sarcoma-associated herpesvirus immune modulation: an overview. J Gen Virol 87:1781-804 (2006) doi:10.1099/vir.0.81919-0
* Areste C and Blackbourn DJ. Modulation of the immune system by Kaposi's sarcoma-associated herpesvirus. Trends Microbiol 17:119-29 (2009) doi:10.1016/j.tim.2008.12.001
* Mark L et al. Kaposi's sarcoma-associated herpes virus complement control protein: KCP--complement inhibition and more. Mol Immunol 44:11-22 (2007) doi:10.1016/j.molimm.2006.06.018
* Weber KS et al. Selective recruitment of Th2-type cells and evasion from a cytotoxic immune response mediated by viral macrophage inhibitory protein-II.
* Stine JT et al. KSHV-encoded CC chemokine vMIP-III is a CCR4 agonist, stimulates angiogenesis, and selectively chemoattracts TH2 cells. Blood 95:1151-7 (2000)
* Schulz TF and Cesarman E. Kaposi Sarcoma-associated Herpesvirus: mechanisms of oncogenesis. Curr Opin Virol 14:116-28 (2015) doi:10.1016/j.coviro.2015.08.016
* Endres MJ et al. The Kaposi's sarcoma-related herpesvirus (KSHV)-encoded chemokine vMIP-I is a specific agonist for the CC chemokine receptor (CCR)8. J Exp Med 189:1993-8 (1999) doi:10.1084/jem.189.12.1993
* Choi YB and Nicholas J. Autocrine and paracrine promotion of cell survival and virus replication by human herpesvirus 8 chemokines. J Virol 82:6501-13 (2008) doi:10.1128/JVI.02396-07
* McCormick C and Ganem D. The kaposin B protein of KSHV activates the p38/MK2 pathway and stabilizes cytokine mRNAs. Science 307:739-41 (2005) doi:10.1126/science.1105779
* Wang HW and Boshoff C. Linking Kaposi virus to cancer-associated cytokines. Trends Mol Med 11:309-12 (2005) doi:10.1016/j.molmed.2005.06.002
* Jarviluoma A and Ojala PM. Cell signaling pathways engaged by KSHV. Biochim Biophys Acta 1766:140-58 (2006) doi:10.1016/j.bbcan.2006.05.001
* Wang HW et al. Characterization of an anti-apoptotic glycoprotein encoded by Kaposi's sarcoma-associated herpesvirus which resembles a spliced variant of human survivin. EMBO J 21:2602-15 (2002) doi:10.1093/emboj/21.11.2602
* Djerbi M et al. The inhibitor of death receptor signaling, FLICE-inhibitory protein defines a new class of tumor progression factors. J Exp Med 190:1025-32 (1999) doi:10.1084/jem.190.7.1025
* Chaudhary PM et al. Modulation of the NF-kappa B pathway by virally encoded death effector domains-containing proteins. Oncogene 18:5738-46 (1999) doi:10.1038/sj.onc.1202976
* Field N et al. KSHV vFLIP binds to IKK-gamma to activate IKK. J Cell Sci 116:3721-8 (2003) doi:10.1242/jcs.00691
* Mesri EA et al. Kaposi's sarcoma and its associated herpesvirus. Nat Rev Cancer 10:707-19 (2010) doi:10.1038/nrc2888
* Ishido S et al. Downregulation of major histocompatibility complex class I molecules by Kaposi's sarcoma-associated herpesvirus K3 and K5 proteins. J Virol 74:5300-9 (2000) doi:10.1128/JVI.74.11.5300-5309.2000
* Li Q et al. Downregulation of gamma interferon receptor 1 by Kaposi's sarcoma-associated herpesvirus K3 and K5. J Virol 81:2117-27 (2007) doi:10.1128/JVI.01961-06
* Thomas M et al. Down-regulation of NKG2D and NKp80 ligands by Kaposi's sarcoma-associated herpesvirus K5 protects against NK cell cytotoxicity. Proc Natl Acad Sci U S A 105:1656-61 (2008) doi:10.1073/pnas.0707883105
* Coscoy L and Ganem D. A viral protein that selectively downregulates ICAM-1 and B7-2 and modulates T cell costimulation. J Clin Invest 107:1599-606 (2001) doi:10.1172/JCI12432
* Pratt ZL and Sugden B. How human tumor viruses make use of autophagy. Cells 1:617-30 (2012) doi:10.3390/cells1030617
* Schulz TF and Moore PS. Kaposi's sarcoma-associated herpesvirus: a new human tumor virus, but how? Trends Microbiol 7:196-200 (1999) doi:10.1016/S0966-842X(99)01495-X
* Moore PS and Chang Y. Antiviral activity of tumor-suppressor pathways: clues from molecular piracy by KSHV. Trends Genet 14:144-50 (1998) PMID:9594662
* Verma SC and Robertson ES. Molecular biology and pathogenesis of Kaposi sarcoma-associated herpesvirus. FEMS Microbiol Lett 222:155-63 (2003) doi:10.1016/S0378-1097(03)00261-1
* Jenner RG and Boshoff C. The molecular pathology of Kaposi's sarcoma-associated herpesvirus. Biochim Biophys Acta 1602:1-22 (2002) doi:10.1016/S0304-419X(01)00040-3
* Foster-Cuevas M et al. Human herpesvirus 8 K14 protein mimics CD200 in down-regulating macrophage activation through CD200 receptor. J Virol 78:7667-76 (2004) doi:10.1128/JVI.78.14.7667-7676.2004
* Sodhi A et al. The Kaposi's sarcoma-associated herpes virus G protein-coupled receptor up-regulates vascular endothelial growth factor expression and secretion through mitogen-activated protein kinase and p38 pathways acting on hypoxia-inducible factor 1alpha. Cancer Res 60:4873-80 (2000)
* Abere B and Schulz TF. KSHV non-structural membrane proteins involved in the activation of intracellular signaling pathways and the pathogenesis of Kaposi's sarcoma. Curr Opin Virol 20:11-19 (2016) doi:10.1016/j.coviro.2016.07.008
* Sodhi A et al. Viral hijacking of G-protein-coupled-receptor signalling networks. Nat Rev Mol Cell Biol 5:998-1012 (2004) doi:10.1038/nrm1529
* Montaner S. Akt/TSC/mTOR activation by the KSHV G protein-coupled receptor: emerging insights into the molecular oncogenesis and treatment of Kaposi's sarcoma. Cell Cycle 6:438-43 (2007) doi:10.4161/cc.6.4.3843
* Bala K et al. Kaposi's sarcoma herpesvirus K15 protein contributes to virus-induced angiogenesis by recruiting PLCgamma1 and activating NFAT1-dependent RCAN1 expression. PLoS Pathog 8:e1002927 (2012) doi:10.1371/journal.ppat.1002927
* Lagunoff M et al. Deregulated signal transduction by the K1 gene product of Kaposi's sarcoma-associated herpesvirus. Proc Natl Acad Sci U S A 96:5704-9 (1999) doi:10.1073/pnas.96.10.5704
* Sousa-Squiavinato AC et al. Biology and oncogenicity of the Kaposi sarcoma herpesvirus K1 protein. Rev Med Virol 25:273-85 (2015) doi:10.1002/rmv.1843
* Havemeier A et al. Activation of NF-kappaB by the Kaposi's sarcoma-associated herpesvirus K15 protein involves recruitment of the NF-kappaB-inducing kinase, IkappaB kinases, and phosphorylation of p65. J Virol 88:13161-72 (2014) doi:10.1128/JVI.01766-14
* Brinkmann MM et al. Modulation of host gene expression by the K15 protein of Kaposi's sarcoma-associated herpesvirus. J Virol 81:42-58 (2007) doi:10.1128/JVI.00648-06
* Wang L et al. Immortalization of primary endothelial cells by the K1 protein of Kaposi's sarcoma-associated herpesvirus. Cancer Res 66:3658-66 (2006) doi:10.1158/0008-5472.CAN-05-3680
* Morris VA et al. The KSHV viral IL-6 homolog is sufficient to induce blood to lymphatic endothelial cell differentiation. Virology 428:112-20 (2012) doi:10.1016/j.virol.2012.03.013
* Purushothaman P et al. Molecular biology of KSHV lytic reactivation. Viruses 7:116-53 (2015) doi:10.3390/v7010116
* Fujimuro M and Hayward SD. Manipulation of glycogen-synthase kinase-3 activity in KSHV-associated cancers. J Mol Med (Berl) 82:223-31 (2004) doi:10.1007/s00109-003-0519-7
* Purushothaman P et al. KSHV Genome Replication and Maintenance. Front Microbiol 7:54 (2016) doi:10.3389/fmicb.2016.00054
